Organism: Trametes coccinea BRFM310. Proteins placed by automatic annotation (unreviewed entries).

Sub-pathway: 2-hydroxy-3-oxobutyl phosphate from D-ribulose 5-phosphate
Step 1 of 1: 3,4-dihydroxy-2-butanone-4-phosphate synthase (EC 4.1.99.12). Genes: PYCCODRAFT_1446411 (A0A1Y2IG17)
  D-ribulose 5-phosphate = (2S)-2-hydroxy-3-oxobutyl phosphate + formate + H(+) [RHEA:18457]

Sub-pathway: riboflavin from 2-hydroxy-3-oxobutyl phosphate and 5-amino-6-(D-ribitylamino)uracil
Step 1 of 2: 6,7-dimethyl-8-ribityllumazine synthase (EC 2.5.1.78). Genes: PYCCODRAFT_1448714 (A0A1Y2J506)
  (2S)-2-hydroxy-3-oxobutyl phosphate + 5-amino-6-(D-ribitylamino)uracil = 6,7-dimethyl-8-(1-D-ribityl)lumazine + phosphate + 2 H2O + H(+) [RHEA:26152]

Pathway: riboflavin biosynthesis (cofactor biosynthesis) in Trametes coccinea BRFM310.
